Type II secretion/Type IV pili in Saprospira grandis Lewin

Genome GCF_000250635.1 (Bacteroidota); 4 of 27 orthologous groups present.

- GspD, Type II/type III secretion systems/type IV pilus secretin GspD/PulD/PilQ/YscC/InvG/EscC/HrcC,GspD/ SctC family (COG1450): SGRA_RS02935 (WP_014373663.1, 664 aa)
- GspE, Type II secretion system/type IV pilus assembly ATPase GspE/PulE/PilB (COG2804): SGRA_RS02940 (WP_014373664.1, 478 aa)
- GspF, Type II secretion system/type IV pilus membrane platform protein GspF/PulF/PilC (COG1459): SGRA_RS02910 (WP_014373658.1, 375 aa)
- PilF, Type IV pilus assembly pilotin PilF, contains TPR repeats (COG3063): SGRA_RS04590 (WP_015691429.1, 921 aa), SGRA_RS06120 (WP_245538648.1, 646 aa)
Not found in this genome: EpsS (COG6003), FimT (COG4970), GspC (COG3031), GspL (COG4972), GspM (COG3166), GspN (COG6001), GspO (COG1989), GspO (COG2165), GspS (COG6002), ComE (COG4796), PulJ (COG4795), PilO (COG3167), FimV (COG3170), PilA (COG4969), PilE (COG4968), PilJ (COG6004), PilT (COG2805), PilV (COG4967), PilW (COG4966), PilX (COG4726), PilY1 (COG3419), PilX2 (COG6006), PilY2 (COG6005)
